L-serine biosynthesis in Candidatus Desulfofervidus auxilii

Class: Amino-acid biosynthesis. Proteins placed by automatic annotation (unreviewed entries).

Sub-pathway: L-serine from 3-phospho-D-glycerate
Step 1 of 3: phosphoglycerate dehydrogenase (EC 1.1.1.95); 2-oxoglutarate reductase (EC 1.1.1.399). Genes: HS1_001696 (A0A7U4QLD6)
  (2R)-3-phosphoglycerate + NAD(+) = 3-phosphooxypyruvate + NADH + H(+) [RHEA:12641]
  (R)-2-hydroxyglutarate + NAD(+) = 2-oxoglutarate + NADH + H(+) [RHEA:49612]
